Tetrahydrofolylpolyglutamate biosynthesis in Lomentospora prolificans

Class: Cofactor biosynthesis. Proteins placed by automatic annotation (unreviewed entries).

Member: tetrahydrofolate synthase (EC 6.3.2.17). Genes: jhhlp_005270 (A0A2N3N7B8), jhhlp_005271 (A0A2N3N7E8), jhhlp_004823 (A0A2N3N8J8)
  (6S)-5,6,7,8-tetrahydrofolyl-(gamma-L-Glu)(n) + L-glutamate + ATP = (6S)-5,6,7,8-tetrahydrofolyl-(gamma-L-Glu)(n+1) + ADP + phosphate + H(+) [RHEA:10580]
Other members. Genes: jhhlp_006374 (A0A2N3N5R3)
